A KEGG organism pathway
Organism: Sinorhizobium fredii HH103 (Prokaryotes > Bacteria > Alphaproteobacteria > Sinorhizobium)
Derived from the reference map by orthology, which does not show that the pathway is active here.

Genes
- SFHH103_02796: conserved hypothetical protein [K10979]
- SFHH103_05183: KU-like protein [K10979]
- SFHH103_01641: DNA polymerase LigD, ligase domain protein [K01971; EC 6.5.1.1]
- SFHH103_02797: putative ATP-dependent DNA ligase protein [K01971; EC 6.5.1.1]

This pathway is Non-homologous end-joining - Sinorhizobium fredii HH103.
KEGG pathway sfh03450
Class: Genetic Information Processing > Replication and repair
